RNA biosynthesis > RNA polymerase II-dependent transcription > transcription termination > R-loop removal
Amborella trichopoda, MapMan bin assignment (PLAZA 5.0)

Identifier: 15.3.6.2
Parent bin: RNA biosynthesis > RNA polymerase II-dependent transcription > transcription termination
Child terms with annotated genes: RNA biosynthesis > RNA polymerase II-dependent transcription > transcription termination > R-loop removal > R-loop reader protein (ALBA1/2) (2); RNA biosynthesis > RNA polymerase II-dependent transcription > transcription termination > R-loop removal > ribonuclease (RNH1) (2); RNA biosynthesis > RNA polymerase II-dependent transcription > transcription termination > R-loop removal > type-1A topoisomerase (TOP3b) (2); RNA biosynthesis > RNA polymerase II-dependent transcription > transcription termination > R-loop removal > plastidial DNA:RNA hybrid helicase (RHON1) (1)

RNA biosynthesis > RNA polymerase II-dependent transcription > transcription termination > R-loop removal > R-loop reader protein (ALBA1/2) (2):
- ATR0665G131
- ATR0322G018

RNA biosynthesis > RNA polymerase II-dependent transcription > transcription termination > R-loop removal > ribonuclease (RNH1) (2):
- ATR0730G216
- ATR1089G114

RNA biosynthesis > RNA polymerase II-dependent transcription > transcription termination > R-loop removal > type-1A topoisomerase (TOP3b) (2):
ATR0686G038, ATR0686G228

RNA biosynthesis > RNA polymerase II-dependent transcription > transcription termination > R-loop removal > plastidial DNA:RNA hybrid helicase (RHON1) (1):
ATR0736G115
